Regulon: gene32187-v1.0-hybrid targets (part 2 of 4)
Species: Fragaria vesca
Database: PlantRegMap
Method: promoter scan with the factor's binding motif, no further support

Genes with the motif in their promoter, continued:
gene25253-v1.0-hybrid, gene25110-v1.0-hybrid, gene23857-v1.0-hybrid, gene06920-v1.0-hybrid, gene01551-v1.0-hybrid, gene12250-v1.0-hybrid, gene09374-v1.0-hybrid, gene25464-v1.0-hybrid, gene13884-v1.0-hybrid, gene01444-v1.0-hybrid, gene35182-v1.0-hybrid, gene32392-v1.0-hybrid, gene12285-v1.0-hybrid, gene21450-v1.0-hybrid, gene29801-v1.0-hybrid, gene21300-v1.0-hybrid, gene27662-v1.0-hybrid, gene20826-v1.0-hybrid, gene34885-v1.0-hybrid, gene03007-v1.0-hybrid, gene09226-v1.0-hybrid, gene27987-v1.0-hybrid, gene30036-v1.0-hybrid, gene25728-v1.0-hybrid, gene21045-v1.0-hybrid,
gene24422-v1.0-hybrid, gene25593-v1.0-hybrid, gene01606-v1.0-hybrid, gene14239-v1.0-hybrid, gene03093-v1.0-hybrid, gene16230-v1.0-hybrid, gene03523-v1.0-hybrid, gene05010-v1.0-hybrid, gene32294-v1.0-hybrid, gene34481-v1.0-hybrid, gene15344-v1.0-hybrid, gene08682-v1.0-hybrid, gene03439-v1.0-hybrid, gene34022-v1.0-hybrid, gene09706-v1.0-hybrid, gene23720-v1.0-hybrid, gene09715-v1.0-hybrid, gene30522-v1.0-hybrid, gene08764-v1.0-hybrid, gene17656-v1.0-hybrid, gene21597-v1.0-hybrid, gene19545-v1.0-hybrid, gene15521-v1.0-hybrid, gene28836-v1.0-hybrid, gene00669-v1.0-hybrid,
gene25169-v1.0-hybrid, gene10977-v1.0-hybrid, gene20793-v1.0-hybrid, gene08713-v1.0-hybrid, gene04981-v1.0-hybrid, gene00295-v1.0-hybrid, gene19309-v1.0-hybrid, gene24996-v1.0-hybrid, gene03140-v1.0-hybrid, gene34324-v1.0-hybrid, gene22084-v1.0-hybrid, gene17157-v1.0-hybrid, gene02493-v1.0-hybrid, gene24911-v1.0-hybrid, gene08329-v1.0-hybrid, gene19679-v1.0-hybrid, gene27434-v1.0-hybrid, gene28033-v1.0-hybrid, gene22091-v1.0-hybrid, gene29706-v1.0-hybrid, gene16686-v1.0-hybrid, gene11635-v1.0-hybrid, gene14523-v1.0-hybrid, gene24682-v1.0-hybrid, gene15354-v1.0-hybrid,
gene27817-v1.0-hybrid, gene15422-v1.0-hybrid, gene22539-v1.0-hybrid, gene12644-v1.0-hybrid, gene22227-v1.0-hybrid, gene03928-v1.0-hybrid, gene26629-v1.0-hybrid, gene34812-v1.0-hybrid, gene26329-v1.0-hybrid, gene14159-v1.0-hybrid, gene10537-v1.0-hybrid, gene27059-v1.0-hybrid, gene02045-v1.0-hybrid, gene29498-v1.0-hybrid, gene09833-v1.0-hybrid, gene02073-v1.0-hybrid, gene21871-v1.0-hybrid, gene20142-v1.0-hybrid, gene15802-v1.0-hybrid, gene14615-v1.0-hybrid, gene29972-v1.0-hybrid, gene14464-v1.0-hybrid, gene25974-v1.0-hybrid, gene11472-v1.0-hybrid, gene30877-v1.0-hybrid,
gene34224-v1.0-hybrid, gene27997-v1.0-hybrid, gene20606-v1.0-hybrid, gene09739-v1.0-hybrid, gene21232-v1.0-hybrid, gene11191-v1.0-hybrid, gene26838-v1.0-hybrid, gene24502-v1.0-hybrid, gene26535-v1.0-hybrid, gene14105-v1.0-hybrid, gene26683-v1.0-hybrid, gene26789-v1.0-hybrid, gene09275-v1.0-hybrid, gene24154-v1.0-hybrid, gene32422-v1.0-hybrid, gene05625-v1.0-hybrid, gene04260-v1.0-hybrid, gene22733-v1.0-hybrid, gene20219-v1.0-hybrid, gene28207-v1.0-hybrid, gene13938-v1.0-hybrid, gene17901-v1.0-hybrid, gene04835-v1.0-hybrid, gene08563-v1.0-hybrid, gene04277-v1.0-hybrid,
gene21538-v1.0-hybrid, gene16653-v1.0-hybrid, gene04350-v1.0-hybrid, gene14609-v1.0-hybrid, gene16718-v1.0-hybrid, gene17664-v1.0-hybrid, gene11590-v1.0-hybrid, gene21255-v1.0-hybrid, gene34786-v1.0-hybrid, gene25888-v1.0-hybrid, gene01871-v1.0-hybrid, gene15468-v1.0-hybrid, gene14392-v1.0-hybrid, gene23462-v1.0-hybrid, gene21975-v1.0-hybrid, gene11456-v1.0-hybrid, gene00156-v1.0-hybrid, gene26005-v1.0-hybrid, gene17433-v1.0-hybrid, gene08067-v1.0-hybrid, gene17355-v1.0-hybrid, gene20636-v1.0-hybrid, gene23917-v1.0-hybrid, gene11620-v1.0-hybrid, gene18693-v1.0-hybrid,
gene13792-v1.0-hybrid, gene06349-v1.0-hybrid, gene20094-v1.0-hybrid, gene29136-v1.0-hybrid, gene32204-v1.0-hybrid, gene26460-v1.0-hybrid, gene06059-v1.0-hybrid, gene02243-v1.0-hybrid, gene04560-v1.0-hybrid, gene08184-v1.0-hybrid, gene15606-v1.0-hybrid, gene11865-v1.0-hybrid, gene07702-v1.0-hybrid, gene01962-v1.0-hybrid, gene09146-v1.0-hybrid, gene00601-v1.0-hybrid, gene31069-v1.0-hybrid, gene14786-v1.0-hybrid, gene21623-v1.0-hybrid, gene01135-v1.0-hybrid, gene35092-v1.0-hybrid, gene29145-v1.0-hybrid, gene07902-v1.0-hybrid, gene32528-v1.0-hybrid, gene08634-v1.0-hybrid,
gene30715-v1.0-hybrid, gene03156-v1.0-hybrid, gene15891-v1.0-hybrid, gene26422-v1.0-hybrid, gene00744-v1.0-hybrid, gene16772-v1.0-hybrid, gene31015-v1.0-hybrid, gene01951-v1.0-hybrid, gene33917-v1.0-hybrid, gene05413-v1.0-hybrid, gene11487-v1.0-hybrid, gene11457-v1.0-hybrid, gene16243-v1.0-hybrid, gene10945-v1.0-hybrid, gene02355-v1.0-hybrid, gene18238-v1.0-hybrid, gene20232-v1.0-hybrid, gene11549-v1.0-hybrid, gene25315-v1.0-hybrid, gene18282-v1.0-hybrid, gene22344-v1.0-hybrid, gene14227-v1.0-hybrid, gene10802-v1.0-hybrid, gene09954-v1.0-hybrid, gene06539-v1.0-hybrid,
gene25735-v1.0-hybrid, gene08603-v1.0-hybrid, gene03290-v1.0-hybrid, gene10848-v1.0-hybrid, gene18665-v1.0-hybrid, gene23124-v1.0-hybrid, gene21020-v1.0-hybrid, gene13342-v1.0-hybrid, gene15020-v1.0-hybrid, gene04288-v1.0-hybrid, gene13353-v1.0-hybrid, gene29534-v1.0-hybrid, gene17073-v1.0-hybrid, gene15153-v1.0-hybrid, gene27194-v1.0-hybrid, gene31896-v1.0-hybrid, gene09491-v1.0-hybrid, gene12359-v1.0-hybrid, gene14749-v1.0-hybrid, gene20367-v1.0-hybrid, gene08954-v1.0-hybrid, gene27325-v1.0-hybrid, gene13506-v1.0-hybrid, gene22761-v1.0-hybrid, gene07894-v1.0-hybrid,
gene23441-v1.0-hybrid, gene24108-v1.0-hybrid, gene07343-v1.0-hybrid, gene27247-v1.0-hybrid, gene03149-v1.0-hybrid, gene18221-v1.0-hybrid, gene14856-v1.0-hybrid, gene23794-v1.0-hybrid, gene06843-v1.0-hybrid, gene12799-v1.0-hybrid, gene01345-v1.0-hybrid, gene30560-v1.0-hybrid, gene03359-v1.0-hybrid, gene13268-v1.0-hybrid, gene24424-v1.0-hybrid, gene34570-v1.0-hybrid, gene11819-v1.0-hybrid, gene35156-v1.0-hybrid, gene34301-v1.0-hybrid, gene28442-v1.0-hybrid, gene32620-v1.0-hybrid, gene31520-v1.0-hybrid, gene00148-v1.0-hybrid, gene31680-v1.0-hybrid, gene06916-v1.0-hybrid,
gene11018-v1.0-hybrid, gene12490-v1.0-hybrid, gene34313-v1.0-hybrid, gene24644-v1.0-hybrid, gene18941-v1.0-hybrid, gene32011-v1.0-hybrid, gene22238-v1.0-hybrid, gene08507-v1.0-hybrid, gene08991-v1.0-hybrid, gene18161-v1.0-hybrid, gene28272-v1.0-hybrid, gene05954-v1.0-hybrid, gene20528-v1.0-hybrid, gene31799-v1.0-hybrid, gene31483-v1.0-hybrid, gene22206-v1.0-hybrid, gene19825-v1.0-hybrid, gene32138-v1.0-hybrid, gene09637-v1.0-hybrid, gene24851-v1.0-hybrid, gene09220-v1.0-hybrid, gene08171-v1.0-hybrid, gene18591-v1.0-hybrid, gene23927-v1.0-hybrid, gene32407-v1.0-hybrid,
gene27541-v1.0-hybrid, gene34928-v1.0-hybrid, gene12138-v1.0-hybrid, gene01599-v1.0-hybrid, gene17184-v1.0-hybrid, gene15099-v1.0-hybrid, gene26778-v1.0-hybrid, gene25854-v1.0-hybrid, gene22765-v1.0-hybrid, gene24520-v1.0-hybrid, gene07630-v1.0-hybrid, gene05467-v1.0-hybrid, gene34306-v1.0-hybrid, gene07078-v1.0-hybrid, gene30774-v1.0-hybrid, gene13135-v1.0-hybrid, gene06687-v1.0-hybrid, gene28358-v1.0-hybrid, gene11523-v1.0-hybrid, gene04450-v1.0-hybrid, gene34177-v1.0-hybrid, gene30113-v1.0-hybrid, gene21703-v1.0-hybrid, gene34676-v1.0-hybrid, gene10756-v1.0-hybrid,
gene22411-v1.0-hybrid, gene28012-v1.0-hybrid, gene26738-v1.0-hybrid, gene14488-v1.0-hybrid, gene09481-v1.0-hybrid, gene12776-v1.0-hybrid, gene02439-v1.0-hybrid, gene14327-v1.0-hybrid, gene17267-v1.0-hybrid, gene02085-v1.0-hybrid, gene19241-v1.0-hybrid, gene28143-v1.0-hybrid, gene03364-v1.0-hybrid, gene34315-v1.0-hybrid, gene03885-v1.0-hybrid, gene32141-v1.0-hybrid, gene30881-v1.0-hybrid, gene15951-v1.0-hybrid, gene12047-v1.0-hybrid, gene24604-v1.0-hybrid, gene06476-v1.0-hybrid, gene31892-v1.0-hybrid, gene14371-v1.0-hybrid, gene27603-v1.0-hybrid, gene32106-v1.0-hybrid,
gene11957-v1.0-hybrid, gene04801-v1.0-hybrid, gene08755-v1.0-hybrid, gene13006-v1.0-hybrid, gene05719-v1.0-hybrid, gene19701-v1.0-hybrid, gene18268-v1.0-hybrid, gene00960-v1.0-hybrid, gene06663-v1.0-hybrid, gene21552-v1.0-hybrid, gene13366-v1.0-hybrid, gene03932-v1.0-hybrid, gene23069-v1.0-hybrid, gene12461-v1.0-hybrid, gene20976-v1.0-hybrid, gene17625-v1.0-hybrid, gene34807-v1.0-hybrid, gene15447-v1.0-hybrid, gene01821-v1.0-hybrid, gene30750-v1.0-hybrid, gene29752-v1.0-hybrid, gene12880-v1.0-hybrid, gene23123-v1.0-hybrid, gene00910-v1.0-hybrid, gene22994-v1.0-hybrid,
gene20655-v1.0-hybrid, gene23573-v1.0-hybrid, gene25131-v1.0-hybrid, gene28490-v1.0-hybrid, gene09802-v1.0-hybrid, gene00793-v1.0-hybrid, gene27188-v1.0-hybrid, gene16671-v1.0-hybrid, gene15852-v1.0-hybrid, gene11100-v1.0-hybrid, gene23311-v1.0-hybrid, gene27340-v1.0-hybrid, gene13664-v1.0-hybrid, gene09518-v1.0-hybrid, gene25669-v1.0-hybrid, gene19630-v1.0-hybrid, gene16177-v1.0-hybrid, gene04287-v1.0-hybrid, gene14250-v1.0-hybrid, gene30880-v1.0-hybrid, gene29900-v1.0-hybrid, gene32057-v1.0-hybrid, gene14633-v1.0-hybrid, gene15652-v1.0-hybrid, gene24793-v1.0-hybrid,
gene02540-v1.0-hybrid, gene21628-v1.0-hybrid, gene19635-v1.0-hybrid, gene18832-v1.0-hybrid, gene12917-v1.0-hybrid, gene15956-v1.0-hybrid, gene23822-v1.0-hybrid, gene20425-v1.0-hybrid, gene12590-v1.0-hybrid, gene17142-v1.0-hybrid, gene15477-v1.0-hybrid, gene18252-v1.0-hybrid, gene22346-v1.0-hybrid, gene05207-v1.0-hybrid, gene15261-v1.0-hybrid, gene21048-v1.0-hybrid, gene07569-v1.0-hybrid, gene26048-v1.0-hybrid, gene34863-v1.0-hybrid, gene02604-v1.0-hybrid, gene12961-v1.0-hybrid, gene01153-v1.0-hybrid, gene16925-v1.0-hybrid, gene05395-v1.0-hybrid, gene09389-v1.0-hybrid,
gene20281-v1.0-hybrid, gene08229-v1.0-hybrid, gene05045-v1.0-hybrid, gene21765-v1.0-hybrid, gene26042-v1.0-hybrid, gene24953-v1.0-hybrid, gene17389-v1.0-hybrid, gene31172-v1.0-hybrid, gene22083-v1.0-hybrid, gene17866-v1.0-hybrid, gene04834-v1.0-hybrid, gene27405-v1.0-hybrid, gene28728-v1.0-hybrid, gene32040-v1.0-hybrid, gene06316-v1.0-hybrid, gene32205-v1.0-hybrid, gene16039-v1.0-hybrid, gene15590-v1.0-hybrid, gene01913-v1.0-hybrid, gene19883-v1.0-hybrid, gene22683-v1.0-hybrid, gene27839-v1.0-hybrid, gene14221-v1.0-hybrid, gene02630-v1.0-hybrid, gene06673-v1.0-hybrid,
gene25051-v1.0-hybrid, gene34491-v1.0-hybrid, gene00677-v1.0-hybrid, gene20620-v1.0-hybrid, gene12955-v1.0-hybrid, gene27792-v1.0-hybrid, gene18859-v1.0-hybrid, gene24999-v1.0-hybrid, gene23963-v1.0-hybrid, gene15401-v1.0-hybrid, gene31038-v1.0-hybrid, gene26715-v1.0-hybrid, gene01157-v1.0-hybrid, gene15465-v1.0-hybrid, gene08157-v1.0-hybrid, gene18722-v1.0-hybrid, gene15709-v1.0-hybrid, gene27313-v1.0-hybrid, gene26253-v1.0-hybrid, gene06121-v1.0-hybrid, gene07829-v1.0-hybrid, gene02671-v1.0-hybrid, gene05216-v1.0-hybrid, gene08136-v1.0-hybrid, gene23873-v1.0-hybrid,
gene20041-v1.0-hybrid, gene20717-v1.0-hybrid, gene21434-v1.0-hybrid, gene13577-v1.0-hybrid, gene03531-v1.0-hybrid, gene03185-v1.0-hybrid, gene07988-v1.0-hybrid, gene08428-v1.0-hybrid, gene00884-v1.0-hybrid, gene13765-v1.0-hybrid, gene23956-v1.0-hybrid, gene07451-v1.0-hybrid, gene06405-v1.0-hybrid, gene17639-v1.0-hybrid, gene00398-v1.0-hybrid, gene31283-v1.0-hybrid, gene11162-v1.0-hybrid, gene00361-v1.0-hybrid, gene28299-v1.0-hybrid, gene11190-v1.0-hybrid, gene01379-v1.0-hybrid, gene14166-v1.0-hybrid, gene22753-v1.0-hybrid, gene01060-v1.0-hybrid, gene19475-v1.0-hybrid,
gene20700-v1.0-hybrid, gene20787-v1.0-hybrid, gene23302-v1.0-hybrid, gene34252-v1.0-hybrid, gene26990-v1.0-hybrid, gene25814-v1.0-hybrid, gene30336-v1.0-hybrid, gene14529-v1.0-hybrid, gene25946-v1.0-hybrid, gene11581-v1.0-hybrid, gene00463-v1.0-hybrid, gene05546-v1.0-hybrid, gene34093-v1.0-hybrid, gene27438-v1.0-hybrid, gene05396-v1.0-hybrid, gene32242-v1.0-hybrid, gene17386-v1.0-hybrid, gene09678-v1.0-hybrid, gene26258-v1.0-hybrid, gene27130-v1.0-hybrid, gene34317-v1.0-hybrid, gene31304-v1.0-hybrid, gene31118-v1.0-hybrid, gene19412-v1.0-hybrid, gene23100-v1.0-hybrid,
gene26009-v1.0-hybrid, gene12066-v1.0-hybrid, gene24585-v1.0-hybrid, gene22781-v1.0-hybrid, gene12184-v1.0-hybrid, gene29657-v1.0-hybrid, gene16307-v1.0-hybrid, gene01874-v1.0-hybrid, gene00393-v1.0-hybrid, gene35045-v1.0-hybrid, gene09870-v1.0-hybrid, gene10900-v1.0-hybrid, gene15893-v1.0-hybrid, gene30095-v1.0-hybrid, gene01071-v1.0-hybrid, gene02086-v1.0-hybrid, gene17748-v1.0-hybrid, gene08367-v1.0-hybrid, gene26652-v1.0-hybrid, gene06043-v1.0-hybrid, gene04218-v1.0-hybrid, gene03704-v1.0-hybrid, gene09306-v1.0-hybrid, gene34268-v1.0-hybrid, gene25995-v1.0-hybrid,
gene13082-v1.0-hybrid, gene05906-v1.0-hybrid, gene29477-v1.0-hybrid, gene19032-v1.0-hybrid, gene18533-v1.0-hybrid, gene05902-v1.0-hybrid, gene25466-v1.0-hybrid, gene06895-v1.0-hybrid, gene18262-v1.0-hybrid, gene10755-v1.0-hybrid, gene22895-v1.0-hybrid, gene21318-v1.0-hybrid, gene14256-v1.0-hybrid, gene02169-v1.0-hybrid, gene12938-v1.0-hybrid, gene29704-v1.0-hybrid, gene15844-v1.0-hybrid, gene16798-v1.0-hybrid, gene08943-v1.0-hybrid, gene08199-v1.0-hybrid, gene34198-v1.0-hybrid, gene09112-v1.0-hybrid, gene05278-v1.0-hybrid, gene19540-v1.0-hybrid, gene29673-v1.0-hybrid,
gene16915-v1.0-hybrid, gene32583-v1.0-hybrid, gene23686-v1.0-hybrid, gene00538-v1.0-hybrid, gene03085-v1.0-hybrid, gene11886-v1.0-hybrid, gene24104-v1.0-hybrid, gene01777-v1.0-hybrid, gene32631-v1.0-hybrid, gene15923-v1.0-hybrid, gene11901-v1.0-hybrid, gene05471-v1.0-hybrid, gene08006-v1.0-hybrid, gene28544-v1.0-hybrid, gene30507-v1.0-hybrid, gene02003-v1.0-hybrid, gene05117-v1.0-hybrid, gene26090-v1.0-hybrid, gene05955-v1.0-hybrid, gene22987-v1.0-hybrid, gene21591-v1.0-hybrid, gene27640-v1.0-hybrid, gene13035-v1.0-hybrid, gene02011-v1.0-hybrid, gene15330-v1.0-hybrid,
gene30099-v1.0-hybrid, gene24229-v1.0-hybrid, gene21953-v1.0-hybrid, gene05910-v1.0-hybrid, gene07653-v1.0-hybrid, gene34884-v1.0-hybrid, gene05864-v1.0-hybrid, gene31916-v1.0-hybrid, gene09224-v1.0-hybrid, gene16785-v1.0-hybrid, gene04961-v1.0-hybrid, gene24366-v1.0-hybrid, gene04458-v1.0-hybrid, gene22194-v1.0-hybrid, gene05498-v1.0-hybrid, gene21940-v1.0-hybrid, gene21282-v1.0-hybrid, gene06653-v1.0-hybrid, gene15607-v1.0-hybrid, gene05853-v1.0-hybrid, gene04454-v1.0-hybrid, gene30992-v1.0-hybrid, gene19451-v1.0-hybrid, gene01810-v1.0-hybrid, gene02002-v1.0-hybrid,
gene03583-v1.0-hybrid, gene23502-v1.0-hybrid, gene27463-v1.0-hybrid, gene12611-v1.0-hybrid, gene25231-v1.0-hybrid, gene30928-v1.0-hybrid, gene11049-v1.0-hybrid, gene10067-v1.0-hybrid, gene06379-v1.0-hybrid, gene29640-v1.0-hybrid, gene19867-v1.0-hybrid, gene15823-v1.0-hybrid, gene16491-v1.0-hybrid, gene22209-v1.0-hybrid, gene08173-v1.0-hybrid, gene31234-v1.0-hybrid, gene31772-v1.0-hybrid, gene26292-v1.0-hybrid, gene34278-v1.0-hybrid, gene08366-v1.0-hybrid, gene24685-v1.0-hybrid, gene02447-v1.0-hybrid, gene18260-v1.0-hybrid, gene27435-v1.0-hybrid, gene25494-v1.0-hybrid,
gene25767-v1.0-hybrid, gene10048-v1.0-hybrid, gene05482-v1.0-hybrid, gene29705-v1.0-hybrid, gene29207-v1.0-hybrid, gene28593-v1.0-hybrid, gene18866-v1.0-hybrid, gene10349-v1.0-hybrid, gene29618-v1.0-hybrid, gene08721-v1.0-hybrid, gene23916-v1.0-hybrid, gene30988-v1.0-hybrid, gene10564-v1.0-hybrid, gene20165-v1.0-hybrid, gene26947-v1.0-hybrid, gene10131-v1.0-hybrid, gene05053-v1.0-hybrid, gene15253-v1.0-hybrid, gene31698-v1.0-hybrid, gene31220-v1.0-hybrid, gene28152-v1.0-hybrid, gene27715-v1.0-hybrid, gene11031-v1.0-hybrid, gene00997-v1.0-hybrid, gene19494-v1.0-hybrid,
gene34591-v1.0-hybrid, gene07596-v1.0-hybrid, gene08308-v1.0-hybrid, gene19741-v1.0-hybrid, gene23447-v1.0-hybrid, gene01665-v1.0-hybrid, gene34316-v1.0-hybrid, gene07420-v1.0-hybrid, gene11263-v1.0-hybrid, gene23431-v1.0-hybrid, gene30292-v1.0-hybrid, gene08655-v1.0-hybrid, gene15210-v1.0-hybrid, gene00763-v1.0-hybrid, gene28200-v1.0-hybrid, gene10957-v1.0-hybrid, gene25962-v1.0-hybrid, gene09064-v1.0-hybrid, gene26577-v1.0-hybrid, gene16312-v1.0-hybrid, gene12464-v1.0-hybrid, gene13030-v1.0-hybrid, gene06430-v1.0-hybrid, gene18458-v1.0-hybrid, gene25022-v1.0-hybrid,
gene13798-v1.0-hybrid, gene05313-v1.0-hybrid, gene13517-v1.0-hybrid, gene13904-v1.0-hybrid, gene17851-v1.0-hybrid, gene19824-v1.0-hybrid, gene11989-v1.0-hybrid, gene29432-v1.0-hybrid, gene31052-v1.0-hybrid, gene05031-v1.0-hybrid, gene28928-v1.0-hybrid, gene09343-v1.0-hybrid, gene11084-v1.0-hybrid, gene19417-v1.0-hybrid, gene30325-v1.0-hybrid, gene07858-v1.0-hybrid, gene22489-v1.0-hybrid, gene03062-v1.0-hybrid, gene22749-v1.0-hybrid, gene10505-v1.0-hybrid, gene07904-v1.0-hybrid, gene08600-v1.0-hybrid, gene15639-v1.0-hybrid, gene27708-v1.0-hybrid, gene01916-v1.0-hybrid,
gene12171-v1.0-hybrid, gene19408-v1.0-hybrid, gene04528-v1.0-hybrid, gene04812-v1.0-hybrid, gene22034-v1.0-hybrid, gene08798-v1.0-hybrid, gene27457-v1.0-hybrid, gene28120-v1.0-hybrid, gene23283-v1.0-hybrid, gene26612-v1.0-hybrid, gene05110-v1.0-hybrid, gene04441-v1.0-hybrid, gene03068-v1.0-hybrid, gene08863-v1.0-hybrid, gene26306-v1.0-hybrid, gene20054-v1.0-hybrid, gene31622-v1.0-hybrid, gene29227-v1.0-hybrid, gene34411-v1.0-hybrid, gene00479-v1.0-hybrid, gene30721-v1.0-hybrid, gene22943-v1.0-hybrid, gene00611-v1.0-hybrid, gene00330-v1.0-hybrid, gene11990-v1.0-hybrid,
gene29678-v1.0-hybrid, gene02522-v1.0-hybrid, gene26541-v1.0-hybrid, gene27511-v1.0-hybrid, gene13937-v1.0-hybrid, gene12397-v1.0-hybrid, gene12059-v1.0-hybrid, gene26755-v1.0-hybrid, gene15342-v1.0-hybrid, gene24842-v1.0-hybrid, gene24271-v1.0-hybrid, gene28855-v1.0-hybrid, gene01972-v1.0-hybrid, gene03709-v1.0-hybrid, gene21634-v1.0-hybrid, gene01602-v1.0-hybrid, gene10357-v1.0-hybrid, gene30608-v1.0-hybrid, gene22376-v1.0-hybrid, gene07958-v1.0-hybrid, gene23111-v1.0-hybrid, gene27480-v1.0-hybrid, gene23785-v1.0-hybrid, gene23303-v1.0-hybrid, gene13109-v1.0-hybrid,
gene26583-v1.0-hybrid, gene11173-v1.0-hybrid, gene23619-v1.0-hybrid, gene07537-v1.0-hybrid, gene14118-v1.0-hybrid, gene08319-v1.0-hybrid, gene32313-v1.0-hybrid, gene32197-v1.0-hybrid, gene08734-v1.0-hybrid, gene07521-v1.0-hybrid, gene08706-v1.0-hybrid, gene10192-v1.0-hybrid, gene23034-v1.0-hybrid, gene35013-v1.0-hybrid, gene09237-v1.0-hybrid, gene19916-v1.0-hybrid, gene25933-v1.0-hybrid, gene14058-v1.0-hybrid, gene13219-v1.0-hybrid, gene01016-v1.0-hybrid, gene28594-v1.0-hybrid, gene16625-v1.0-hybrid, gene29045-v1.0-hybrid, gene09780-v1.0-hybrid, gene07437-v1.0-hybrid,
gene30863-v1.0-hybrid, gene34835-v1.0-hybrid, gene19407-v1.0-hybrid, gene25038-v1.0-hybrid, gene10518-v1.0-hybrid, gene16927-v1.0-hybrid, gene08309-v1.0-hybrid, gene10278-v1.0-hybrid, gene13412-v1.0-hybrid, gene25242-v1.0-hybrid, gene11862-v1.0-hybrid, gene17561-v1.0-hybrid, gene26162-v1.0-hybrid, gene26811-v1.0-hybrid, gene02495-v1.0-hybrid, gene23706-v1.0-hybrid, gene32661-v1.0-hybrid, gene05867-v1.0-hybrid, gene01885-v1.0-hybrid, gene32253-v1.0-hybrid, gene24158-v1.0-hybrid, gene28130-v1.0-hybrid, gene09494-v1.0-hybrid, gene08191-v1.0-hybrid, gene34304-v1.0-hybrid,
gene15188-v1.0-hybrid, gene28202-v1.0-hybrid, gene02367-v1.0-hybrid, gene28081-v1.0-hybrid, gene16242-v1.0-hybrid, gene14069-v1.0-hybrid, gene24835-v1.0-hybrid, gene09540-v1.0-hybrid, gene32092-v1.0-hybrid, gene19095-v1.0-hybrid, gene01582-v1.0-hybrid, gene23931-v1.0-hybrid, gene19394-v1.0-hybrid, gene27344-v1.0-hybrid, gene15399-v1.0-hybrid, gene12420-v1.0-hybrid, gene25391-v1.0-hybrid, gene23011-v1.0-hybrid, gene03760-v1.0-hybrid, gene00132-v1.0-hybrid, gene34583-v1.0-hybrid, gene17613-v1.0-hybrid, gene19791-v1.0-hybrid, gene21247-v1.0-hybrid, gene34599-v1.0-hybrid,
gene20343-v1.0-hybrid, gene01669-v1.0-hybrid, gene11731-v1.0-hybrid, gene27412-v1.0-hybrid, gene03146-v1.0-hybrid, gene20835-v1.0-hybrid, gene27719-v1.0-hybrid, gene23889-v1.0-hybrid, gene01631-v1.0-hybrid, gene30981-v1.0-hybrid, gene23323-v1.0-hybrid, gene10249-v1.0-hybrid, gene31564-v1.0-hybrid, gene16471-v1.0-hybrid, gene27133-v1.0-hybrid, gene25251-v1.0-hybrid, gene27812-v1.0-hybrid, gene04200-v1.0-hybrid, gene09776-v1.0-hybrid, gene23314-v1.0-hybrid, gene10471-v1.0-hybrid, gene00358-v1.0-hybrid, gene21456-v1.0-hybrid, gene27427-v1.0-hybrid, gene00436-v1.0-hybrid,
gene30888-v1.0-hybrid, gene12716-v1.0-hybrid, gene09428-v1.0-hybrid, gene31262-v1.0-hybrid, gene18270-v1.0-hybrid, gene31793-v1.0-hybrid, gene25478-v1.0-hybrid, gene17120-v1.0-hybrid, gene05716-v1.0-hybrid, gene28164-v1.0-hybrid, gene28298-v1.0-hybrid, gene21648-v1.0-hybrid, gene16942-v1.0-hybrid, gene02566-v1.0-hybrid, gene23409-v1.0-hybrid, gene12541-v1.0-hybrid, gene06604-v1.0-hybrid, gene16056-v1.0-hybrid, gene18513-v1.0-hybrid, gene10359-v1.0-hybrid, gene05194-v1.0-hybrid, gene01423-v1.0-hybrid, gene02670-v1.0-hybrid, gene26224-v1.0-hybrid, gene08452-v1.0-hybrid,
gene04878-v1.0-hybrid, gene19064-v1.0-hybrid, gene25270-v1.0-hybrid, gene30595-v1.0-hybrid, gene06076-v1.0-hybrid, gene21066-v1.0-hybrid, gene25422-v1.0-hybrid, gene06766-v1.0-hybrid, gene17627-v1.0-hybrid, gene15533-v1.0-hybrid, gene09299-v1.0-hybrid, gene12362-v1.0-hybrid, gene15974-v1.0-hybrid, gene21812-v1.0-hybrid, gene34717-v1.0-hybrid, gene22817-v1.0-hybrid, gene01315-v1.0-hybrid, gene01608-v1.0-hybrid, gene17509-v1.0-hybrid, gene08618-v1.0-hybrid, gene10452-v1.0-hybrid, gene18164-v1.0-hybrid, gene15863-v1.0-hybrid, gene13059-v1.0-hybrid, gene14820-v1.0-hybrid,
gene29123-v1.0-hybrid, gene21997-v1.0-hybrid, gene12968-v1.0-hybrid, gene10434-v1.0-hybrid, gene14380-v1.0-hybrid, gene05024-v1.0-hybrid, gene01154-v1.0-hybrid, gene09806-v1.0-hybrid, gene10354-v1.0-hybrid, gene12088-v1.0-hybrid, gene02332-v1.0-hybrid, gene13080-v1.0-hybrid, gene22156-v1.0-hybrid, gene15263-v1.0-hybrid, gene01165-v1.0-hybrid, gene14035-v1.0-hybrid, gene01420-v1.0-hybrid, gene11577-v1.0-hybrid, gene19879-v1.0-hybrid, gene05544-v1.0-hybrid, gene35136-v1.0-hybrid, gene31402-v1.0-hybrid, gene31755-v1.0-hybrid, gene06496-v1.0-hybrid, gene04960-v1.0-hybrid,
gene03288-v1.0-hybrid, gene05012-v1.0-hybrid, gene31254-v1.0-hybrid, gene30192-v1.0-hybrid, gene16010-v1.0-hybrid, gene21514-v1.0-hybrid, gene30204-v1.0-hybrid, gene16455-v1.0-hybrid, gene21576-v1.0-hybrid, gene09992-v1.0-hybrid, gene27150-v1.0-hybrid, gene28578-v1.0-hybrid, gene13001-v1.0-hybrid, gene11765-v1.0-hybrid, gene21595-v1.0-hybrid, gene24735-v1.0-hybrid, gene26734-v1.0-hybrid, gene30442-v1.0-hybrid, gene03653-v1.0-hybrid, gene17629-v1.0-hybrid, gene32111-v1.0-hybrid, gene23537-v1.0-hybrid, gene11459-v1.0-hybrid, gene03162-v1.0-hybrid, gene10725-v1.0-hybrid,
gene18334-v1.0-hybrid, gene20882-v1.0-hybrid, gene08338-v1.0-hybrid, gene14273-v1.0-hybrid, gene32527-v1.0-hybrid, gene23664-v1.0-hybrid, gene06011-v1.0-hybrid, gene23996-v1.0-hybrid, gene18346-v1.0-hybrid, gene08282-v1.0-hybrid, gene04162-v1.0-hybrid, gene27055-v1.0-hybrid, gene02304-v1.0-hybrid, gene21806-v1.0-hybrid, gene20904-v1.0-hybrid, gene26912-v1.0-hybrid, gene00443-v1.0-hybrid, gene13303-v1.0-hybrid, gene07566-v1.0-hybrid, gene27851-v1.0-hybrid, gene32054-v1.0-hybrid, gene15768-v1.0-hybrid, gene14360-v1.0-hybrid, gene00283-v1.0-hybrid, gene28811-v1.0-hybrid,
gene24844-v1.0-hybrid, gene09662-v1.0-hybrid, gene09459-v1.0-hybrid, gene26764-v1.0-hybrid, gene06343-v1.0-hybrid, gene32208-v1.0-hybrid, gene02365-v1.0-hybrid, gene22029-v1.0-hybrid, gene27688-v1.0-hybrid, gene17626-v1.0-hybrid, gene19010-v1.0-hybrid, gene11384-v1.0-hybrid, gene18266-v1.0-hybrid, gene17168-v1.0-hybrid, gene21184-v1.0-hybrid, gene21858-v1.0-hybrid, gene12850-v1.0-hybrid, gene03772-v1.0-hybrid, gene12921-v1.0-hybrid, gene24850-v1.0-hybrid, gene16483-v1.0-hybrid, gene23574-v1.0-hybrid, gene31302-v1.0-hybrid, gene13803-v1.0-hybrid, gene25956-v1.0-hybrid,
gene21563-v1.0-hybrid, gene30191-v1.0-hybrid, gene30739-v1.0-hybrid, gene29100-v1.0-hybrid, gene06736-v1.0-hybrid, gene22780-v1.0-hybrid, gene35178-v1.0-hybrid, gene09773-v1.0-hybrid, gene13305-v1.0-hybrid, gene13888-v1.0-hybrid, gene28430-v1.0-hybrid, gene20138-v1.0-hybrid, gene28573-v1.0-hybrid, gene08461-v1.0-hybrid, gene14463-v1.0-hybrid, gene14374-v1.0-hybrid, gene06742-v1.0-hybrid, gene16493-v1.0-hybrid, gene28223-v1.0-hybrid, gene27699-v1.0-hybrid, gene18341-v1.0-hybrid, gene06313-v1.0-hybrid, gene08432-v1.0-hybrid, gene13325-v1.0-hybrid, gene11871-v1.0-hybrid,
gene10390-v1.0-hybrid, gene28177-v1.0-hybrid, gene30399-v1.0-hybrid, gene24736-v1.0-hybrid, gene26555-v1.0-hybrid, gene30151-v1.0-hybrid, gene07418-v1.0-hybrid, gene13933-v1.0-hybrid, gene01188-v1.0-hybrid, gene00475-v1.0-hybrid, gene31944-v1.0-hybrid, gene10958-v1.0-hybrid, gene29861-v1.0-hybrid, gene21485-v1.0-hybrid, gene29503-v1.0-hybrid, gene13619-v1.0-hybrid, gene26058-v1.0-hybrid, gene24805-v1.0-hybrid, gene10350-v1.0-hybrid, gene13288-v1.0-hybrid, gene16979-v1.0-hybrid, gene27633-v1.0-hybrid, gene21721-v1.0-hybrid, gene07057-v1.0-hybrid, gene31633-v1.0-hybrid
